Organism: Secale cereale
Source: MapMan bin assignment (PLAZA 5.0)

Genes assigned to this bin (5):
GWHGASIY005352, GWHGASIY012695, GWHGASIY037127, GWHGASIY005359, GWHGASIY033242

MapMan bin: Protein translocation > peroxisome > importomer translocation system > cargo-receptor docking complex > component Pex14
Identifier: 23.4.1.2.2
Parent bin: Protein translocation > peroxisome > importomer translocation system > cargo-receptor docking complex
